AGORA2 Kandleria vitulina DSM 20405: Pyruvate metabolism
Organism: Kandleria vitulina DSM 20405
20 reactions and 24 genes.
Reactions are grouped by the subsystem they have in other AGORA2 strains.

reaction | equation | compartment | EC | gene rule | PMID
AACGLYDH: aldehyde dehydrogenase (aminoacetaldehyde, nad[c]) | Aminoacetaldehyde + Water + Nicotinamide adenine dinucleotide ⇌ Glycine + 2 proton + Nicotinamide adenine dinucleotide - reduced | cytoplasm | 1.2.1.3 | g.241318.CDS.1992 | -
ALCD19: alcohol dehydrogenase (glycerol) | D-Glyceraldehyde + proton + Nicotinamide adenine dinucleotide - reduced ⇌ Glycerol + Nicotinamide adenine dinucleotide | cytoplasm | 1.1.1.1 | g.241318.CDS.1473 or g.241318.CDS.174 or g.241318.CDS.1747 or g.241318.CDS.1157 or g.241318.CDS.1521 | -
ALCD4: alcohol dehydrogenase (butanol) | butanol + Nicotinamide adenine dinucleotide ⇌ Butanal + proton + Nicotinamide adenine dinucleotide - reduced | cytoplasm | 1.1.1.- | unknown gene and (g.241318.CDS.1434 or g.241318.CDS.2031) | -
GLYOX: Hydroxyacylglutathione Hydrolase | Water + (R)-S-lactoylglutathionate(1-) → Reduced glutathione + proton + D-lactate | cytoplasm | 3.1.2.6 | g.241318.CDS.848 | -
D_LACD: D-Lactate dehydrogenase irreversible | 2 Ferricytochrome c + D-lactate → 2 Ferrocytochrome C + 2 proton + Pyruvate | cytoplasm | 1.1.2.4, 1.1.2.5 | g.241318.CDS.1599 | -
LDH_D: D-Lactate Dehydrogenase | D-lactate + Nicotinamide adenine dinucleotide ⇌ proton + Nicotinamide adenine dinucleotide - reduced + Pyruvate | cytoplasm | 1.1.1.28 | g.241318.CDS.1599 or g.241318.CDS.1599 | -
PFL: pyruvate formate lyase | Coenzyme A + Pyruvate → Acetyl-CoA + Formate | cytoplasm | 2.3.1.54 | g.241318.CDS.1743 or g.241318.CDS.1529 or g.241318.CDS.1809 or g.241318.CDS.1612 | -
ACALD: acetaldehyde dehydrogenase (acetylating) | Acetaldehyde + Coenzyme A + Nicotinamide adenine dinucleotide ⇌ Acetyl-CoA + proton + Nicotinamide adenine dinucleotide - reduced | cytoplasm | 1.2.1.10 | g.241318.CDS.174 or g.241318.CDS.1473 | -
ACCOACL: Acetyl-CoA:carbon-dioxide ligase (ADP-forming) | Acetyl-CoA + Carboxybiotin-carboxyl-carrier protein → Holocarboxylase (biotin covalent bound to Lys residue of apoC) + Malonyl-CoA | cytoplasm | 6.4.1.2 | g.241318.CDS.1727 and g.241318.CDS.1345 | -
POR4: Pyruvate-flavodoxin oxidoreductase (EC 1.2.7.-) | Acetyl-CoA + Carbon dioxide + Reduced ferredoxin ⇌ Coenzyme A + Oxidized ferredoxin + proton + Pyruvate | cytoplasm | 1.2.7.1 | g.241318.CDS.1544 | -
PTAr: phosphotransacetylase | Acetyl-CoA + hydrogenphosphate ⇌ Acetyl phosphate + Coenzyme A | cytoplasm | 2.3.1.8 | - | -
ACKr: acetate kinase | Acetate + ATP ⇌ Acetyl phosphate + ADP | cytoplasm | 2.7.2.1 | g.241318.CDS.595 | -
ACYP_2: acylphosphatase (2) | Acetyl phosphate + Water → Acetate + proton + hydrogenphosphate | cytoplasm | 3.6.1.7 | g.241318.CDS.1454 | -
LDH_D2: D-lactate dehydrogenase | D-lactate + Ubiquinone-8 → Pyruvate + Ubiquinol-8 | cytoplasm | 1.1.2.4 | g.241318.CDS.1599 | -
LACL: S lactate acetaldehyde lyase formate forming | L-lactate → Acetaldehyde + Formate | cytoplasm | - | g.241318.CDS.554 or g.241318.CDS.2030 | -
LCAR2: Lactaldehyde reductase (glycolaldehyde) | glycolaldehyde + proton + Nicotinamide adenine dinucleotide - reduced ⇌ 1,2-Ethanediol + Nicotinamide adenine dinucleotide | cytoplasm | - | g.241318.CDS.621 | -
L_LACD: L-Lactate dehydrogenase, irreversible | 2 Ferricytochrome c + L-lactate → 2 Ferrocytochrome C + 2 proton + Pyruvate | cytoplasm | - | g.241318.CDS.364 | -
L_LACD2: L-Lactate dehydrogenase (ubiquinone) | L-lactate + Ubiquinone-8 → Pyruvate + Ubiquinol-8 | cytoplasm | 1.1.2.3 | g.241318.CDS.364 | -
L_LACD3: L-Lactate dehydrogenase (menaquinone) | L-lactate + Menaquinone 8 → Menaquinol 8 + Pyruvate | cytoplasm | 1.1.2.3 | g.241318.CDS.364 | -
ME2: Malic Enzyme (NADP) | L-malate + Nicotinamide adenine dinucleotide phosphate → Carbon dioxide + Nicotinamide adenine dinucleotide phosphate - reduced + Pyruvate | cytoplasm | 1.1.1.40 | g.241318.CDS.1712 | -

Genes: g.241318.CDS.1992, g.241318.CDS.174, g.241318.CDS.1473, g.241318.CDS.1727, g.241318.CDS.1345, g.241318.CDS.595, g.241318.CDS.1454, g.241318.CDS.1747, g.241318.CDS.1157, g.241318.CDS.1521, g.241318.CDS.1434, g.241318.CDS.2031, g.241318.CDS.1599, g.241318.CDS.848, g.241318.CDS.554, g.241318.CDS.2030, g.241318.CDS.621, g.241318.CDS.364, g.241318.CDS.1712, g.241318.CDS.1743, g.241318.CDS.1529, g.241318.CDS.1809, g.241318.CDS.1612, g.241318.CDS.1544